Protein glycosylation in Geodermatophilus tzadiensis

Class: Protein modification. Proteins placed by automatic annotation (unreviewed entries).

Other members. Genes: LY71_10696 (A0A2T0TUJ0)
